A KEGG organism pathway
Organism: Leuconostoc garlicum (Prokaryotes > Bacteria > Bacilli > Leuconostoc)
Derived from the reference map by orthology, which does not show that the pathway is active here.

[Reaction sequence 1]
1) beta-D-Glucose 6-phosphate => D-Glucono-1,5-lactone 6-phosphate. beta-D-Glucose 6-phosphate + NADP+ <=> D-Glucono-1,5-lactone 6-phosphate + NADPH + H+ (R02736, EC 1.1.1.363, 1.1.1.49). Catalysed by glucose-6-phosphate 1-dehydrogenase: A9176_02325. Alternatively: beta-D-Glucose 6-phosphate + NAD+ <=> D-Glucono-1,5-lactone 6-phosphate + NADH + H+ (R10907, EC 1.1.1.363). Catalysed by glucose-6-phosphate 1-dehydrogenase: A9176_02325.
2) D-Glucono-1,5-lactone 6-phosphate => 6-Phospho-D-gluconate. D-Glucono-1,5-lactone 6-phosphate + H2O <=> 6-Phospho-D-gluconate (R02035, EC 3.1.1.31). Catalysed by 6-phosphogluconolactonase: A9176_05920.
3) 6-Phospho-D-gluconate => D-Ribulose 5-phosphate. 6-Phospho-D-gluconate + NADP+ <=> D-Ribulose 5-phosphate + CO2 + NADPH + H+ (R01528, EC 1.1.1.44). Catalysed by 6-phosphogluconate dehydrogenase: A9176_04685. Alternatively: 6-Phospho-D-gluconate + NAD+ <=> D-Ribulose 5-phosphate + CO2 + NADH + H+ (R10221, EC 1.1.1.343). Catalysed by 6-phosphogluconate dehydrogenase: A9176_04685.

[Reaction sequence 2]
1) D-Fructose 6-phosphate <=> D-arabino-Hex-3-ulose 6-phosphate. D-arabino-Hex-3-ulose 6-phosphate <=> D-Fructose 6-phosphate (R05339, EC 5.3.1.27). Catalysed by 6-phospho-3-hexuloisomerase: A9176_08395.
2) D-arabino-Hex-3-ulose 6-phosphate <=> D-Ribulose 5-phosphate. D-Ribulose 5-phosphate + Formaldehyde <=> D-arabino-Hex-3-ulose 6-phosphate (R05338, EC 4.1.2.43). Catalysed by 3-hexulose-6-phosphate synthase: A9176_08390.
3) D-Ribulose 5-phosphate <=> D-Ribose 5-phosphate. D-Ribose 5-phosphate <=> D-Ribulose 5-phosphate (R01056, EC 5.3.1.6). Catalysed by ribose 5-phosphate isomerase A: A9176_01900, A9176_05350.

[Reaction sequence 3 (genes listed for only part of it)]
1) beta-D-Glucose 6-phosphate => D-Glucono-1,5-lactone 6-phosphate. Reaction R02736 (A9176_02325), as in step 1 of reaction sequence 1. Alternatively: Reaction R10907 (A9176_02325), as in step 1 of reaction sequence 1.
2) D-Glucono-1,5-lactone 6-phosphate => 6-Phospho-D-gluconate. Reaction R02035 (A9176_05920), as in step 2 of reaction sequence 1.
3) 6-Phospho-D-gluconate => D-Ribulose 5-phosphate. Reaction R01528 (A9176_04685), as in step 3 of reaction sequence 1. Alternatively: Reaction R10221 (A9176_04685), as in step 3 of reaction sequence 1.
4) D-Ribulose 5-phosphate <=> D-Xylulose 5-phosphate (R01529, EC 5.1.3.1). Catalysed by ribulose-phosphate 3-epimerase: A9176_04990.
5) From the product of step 3: D-Ribulose 5-phosphate <=> D-Ribose 5-phosphate. Reaction R01056 (A9176_01900, A9176_05350), as in step 3 of reaction sequence 2.
6) D-Ribose 5-phosphate + D-Xylulose 5-phosphate <=> Sedoheptulose 7-phosphate + D-Glyceraldehyde 3-phosphate. Sedoheptulose 7-phosphate + D-Glyceraldehyde 3-phosphate <=> D-Ribose 5-phosphate + D-Xylulose 5-phosphate (R01641, EC 2.2.1.1). Catalysed by transketolase: A9176_06070.
7) Sedoheptulose 7-phosphate + D-Glyceraldehyde 3-phosphate <=> D-Erythrose 4-phosphate + D-Fructose 6-phosphate. Reaction R08575. No gene is listed for this step.
8) D-Erythrose 4-phosphate + D-Xylulose 5-phosphate <=> D-Fructose 6-phosphate + D-Glyceraldehyde 3-phosphate. D-Fructose 6-phosphate + D-Glyceraldehyde 3-phosphate <=> D-Erythrose 4-phosphate + D-Xylulose 5-phosphate (R01067, EC 2.2.1.1). Catalysed by transketolase: A9176_06070.
9) D-Fructose 6-phosphate <=> alpha-D-Glucose 6-phosphate. alpha-D-Glucose 6-phosphate <=> D-Fructose 6-phosphate (R13199, EC 5.3.1.9). Catalysed by glucose-6-phosphate isomerase: pgi (A9176_01310).
10) alpha-D-Glucose 6-phosphate <=> beta-D-Glucose 6-phosphate (R02739, EC 5.3.1.9). Catalysed by glucose-6-phosphate isomerase: pgi.

[Further reactions]
D-Fructose 1,6-bisphosphate <=> D-Glyceraldehyde 3-phosphate. D-Fructose 1,6-bisphosphate <=> Glycerone phosphate + D-Glyceraldehyde 3-phosphate (R01068, EC 4.1.2.13). Catalysed by fructose-bisphosphate aldolase, class II: A9176_07965.
D-Ribose 5-phosphate <=> 5-Phospho-alpha-D-ribose 1-diphosphate. ATP + D-Ribose 5-phosphate <=> AMP + 5-Phospho-alpha-D-ribose 1-diphosphate (R01049, EC 2.7.6.1). Catalysed by ribose-phosphate pyrophosphokinase: A9176_01750, A9176_05650.
D-Xylulose 5-phosphate => D-Glyceraldehyde 3-phosphate. D-Xylulose 5-phosphate + Orthophosphate <=> Acetyl phosphate + D-Glyceraldehyde 3-phosphate + H2O (R01621, EC 4.1.2.9). Catalysed by xylulose-5-phosphate/fructose-6-phosphate phosphoketolase: A9176_01785.
alpha-D-Glucose 6-phosphate <=> beta-D-Fructose 6-phosphate (R02740, EC 5.3.1.9). Catalysed by glucose-6-phosphate isomerase: pgi.
D-Gluconic acid => 6-Phospho-D-gluconate. ATP + D-Gluconic acid <=> ADP + 6-Phospho-D-gluconate (R01737, EC 2.7.1.12). Catalysed by gluconokinase: A9176_04690.
D-Ribose <=> D-Ribose 5-phosphate. ATP + D-Ribose <=> ADP + D-Ribose 5-phosphate (R01051, EC 2.7.1.15). Catalysed by ribokinase: A9176_05620.
alpha-D-Ribose 1-phosphate <=> D-Ribose 5-phosphate (R01057, EC 5.4.2.2, 5.4.2.7). Catalysed by phosphoglucomutase: A9176_00145; phosphopentomutase: A9176_08445.
2-Deoxy-D-ribose 1-phosphate <=> 2-Deoxy-D-ribose 5-phosphate (R02749, EC 5.4.2.7). Catalysed by phosphopentomutase: A9176_08445.
Deoxyribose <=> 2-Deoxy-D-ribose 5-phosphate. 2-Deoxy-D-ribose 5-phosphate + ADP <=> Deoxyribose + ATP (R02750, EC 2.7.1.15, 2.7.1.229). Catalysed by ribokinase: A9176_05620; deoxyribokinase: A9176_08450.

This pathway is Pentose phosphate pathway - Leuconostoc garlicum.
KEGG pathway lgc00030
Class: Metabolism > Carbohydrate metabolism

[Modules complete in this genome]
PRPP biosynthesis, ribose-5P => PRPP (M00005)
Pentose phosphate pathway, oxidative phase, glucose-6P => ribulose-5P (M00006)
Pentose phosphate pathway, archaea, fructose-6P => ribose-5P (M00580)
